# Nicotinate and nicotinamide metabolism - Nonlabens dokdonensis
KEGG pathway ndo00760
Organism: Nonlabens dokdonensis (Prokaryotes > Bacteria > Bacteroidota > Nonlabens)
Genes are placed on KEGG's reference pathway by orthology. The organism may not use every step.
Class: Metabolism > Metabolism of cofactors and vitamins

## NAD biosynthesis, aspartate => quinolinate => NAD (module M00115, partly present)
Step 1: L-Aspartate => Iminoaspartate. Reaction R00481 or R07410 or R07407. No gene is listed for this step.
Step 2: Iminoaspartate => Quinolinate. Reaction R04292. No gene is listed for this step.
Step 3: Quinolinate => Nicotinate D-ribonucleotide. Nicotinate D-ribonucleotide + Diphosphate + CO2 <=> Quinolinate + 5-Phospho-alpha-D-ribose 1-diphosphate (R03348, EC 2.4.2.19). Catalysed by nicotinate-nucleotide pyrophosphorylase (carboxylating): DDD_3229.
Step 4: Nicotinate D-ribonucleotide <=> Deamino-NAD+. ATP + Nicotinate D-ribonucleotide <=> Diphosphate + Deamino-NAD+ (R03005, EC 2.7.7.18). Catalysed by nicotinate-nucleotide adenylyltransferase: nadD (DDD_1660).
Step 5: Deamino-NAD+ => NAD+. ATP + Deamino-NAD+ + Ammonia <=> AMP + Diphosphate + NAD+ (R00189, EC 6.3.1.5). Catalysed by NAD+ synthase: DDD_0816.

## Further reactions
- Succinate semialdehyde => Succinate. Succinate semialdehyde + NAD+ + H2O <=> Succinate + NADH + H+ (R00713, EC 1.2.1.16). Catalysed by succinate-semialdehyde dehydrogenase / glutarate-semialdehyde dehydrogenase: DDD_3304, DDD_2975.
- Succinate semialdehyde => Succinate. Succinate semialdehyde + NADP+ + H2O <=> Succinate + NADPH + H+ (R00714, EC 1.2.1.16, 1.2.1.79). Catalysed by succinate-semialdehyde dehydrogenase / glutarate-semialdehyde dehydrogenase: DDD_3304, DDD_2975.
- Nicotinate D-ribonucleotide => Nicotinate D-ribonucleoside. Nicotinate D-ribonucleotide + H2O <=> Nicotinate D-ribonucleoside + Orthophosphate (R03346, EC 3.1.3.5). Catalysed by 5'-nucleotidase: DDD_3603; 5'/3'-nucleotidase: surE (DDD_2032).
- Nicotinate D-ribonucleoside <=> Nicotinate. Nicotinate D-ribonucleoside + Orthophosphate <=> Nicotinate + alpha-D-Ribose 1-phosphate + H+ (R02295, EC 2.4.2.1). Catalysed by purine-nucleoside phosphorylase: punA (DDD_1897).
- Nicotinamide D-ribonucleotide <=> NAD+. ATP + Nicotinamide D-ribonucleotide <=> Diphosphate + NAD+ (R00137, EC 2.7.7.18). Catalysed by nicotinate-nucleotide adenylyltransferase: nadD.
- NAD+ => NADP+. ATP + NAD+ <=> ADP + NADP+ (R00104, EC 2.7.1.23). Catalysed by NAD+ kinase: ppnK (DDD_1623).
- NAD+ => Nicotinamide. NAD+ + Histone N6-acetyl-L-lysine + H2O <=> Nicotinamide + Histone-L-lysine + O-Acetyl-ADP-ribose + H+ (R10633, EC 2.3.1.286). Catalysed by NAD-dependent protein deacetylase/lipoamidase: npdA (DDD_2435).
- NAD+ => Nicotinamide. NAD+ + Protein N6-acetyl-L-lysine + H2O <=> Nicotinamide + Protein lysine + O-Acetyl-ADP-ribose + H+ (R10634, EC 2.3.1.286). Catalysed by NAD-dependent protein deacetylase/lipoamidase: npdA.
- Nicotinamide D-ribonucleotide <=> Nicotinamide. Nicotinamide D-ribonucleotide + Diphosphate <=> Nicotinamide + 5-Phospho-alpha-D-ribose 1-diphosphate (R01271, EC 2.4.2.12). Catalysed by nicotinamide phosphoribosyltransferase: nadV (DDD_0647).
- Nicotinamide D-ribonucleotide => Nicotinamide-beta-riboside. Nicotinamide D-ribonucleotide + H2O <=> Nicotinamide-beta-riboside + Orthophosphate (R02323, EC 3.1.3.5). Catalysed by 5'-nucleotidase: DDD_3603; 5'/3'-nucleotidase: surE.
- Nicotinamide-beta-riboside <=> Nicotinamide. Nicotinamide-beta-riboside + Orthophosphate <=> Nicotinamide + alpha-D-Ribose 1-phosphate (R02294, EC 2.4.2.1). Catalysed by purine-nucleoside phosphorylase: punA.
